A KEGG organism pathway
Organism: Pseudomonas nanhaiensis (Prokaryotes > Bacteria > other Gammaproteobacteria > Halopseudomonas)
Genes are placed on KEGG's reference pathway by orthology. The organism may not use every step.
Only part of this genome's gene assignments is listed here.

## Genes
- icd (KEM63_08010): NADP-dependent isocitrate dehydrogenase [K00031; EC 1.1.1.42]
- KEM63_00145: hydroxymethylglutaryl-CoA lyase [K01640; EC 4.1.3.4]
- KEM63_00810: AMP-binding protein [K01897; EC 6.2.1.3]
- KEM63_01625: AMP-binding protein [K01897; EC 6.2.1.3]
- KEM63_06970: AMP-binding protein [K01897; EC 6.2.1.3]
- KEM63_07380: long-chain-fatty-acid--CoA ligase [K01897; EC 6.2.1.3]
- fadD1 (KEM63_07385): long-chain-fatty-acid--CoA ligase FadD1 [K01897; EC 6.2.1.3]
- KEM63_16230: AMP-binding protein [K01897; EC 6.2.1.3]
- nudC (KEM63_09235): NAD(+) diphosphatase [K03426; EC 3.6.1.22]
- KEM63_11140: catalase [K03781; EC 1.11.1.6]
- KEM63_15275: catalase [K03781; EC 1.11.1.6]
- KEM63_04840: superoxide dismutase [Fe] [K04564; EC 1.15.1.1]
- KEM63_16615: superoxide dismutase family protein [K04565; EC 1.15.1.1]

This pathway is Peroxisome - Pseudomonas nanhaiensis.
KEGG pathway pnn04146
Class: Cellular Processes > Transport and catabolism
